One carbon pool by folate - Burkholderia cenocepacia H111
KEGG pathway bceo00670
Organism: Burkholderia cenocepacia H111 (Prokaryotes > Bacteria > Betaproteobacteria > Burkholderia)
Projected from a reference pathway through KEGG orthologs, so not all of it need apply to this organism.
Class: Metabolism > Metabolism of cofactors and vitamins

## C1-unit interconversion, prokaryotes (module M00140, partly present)
1) Tetrahydrofolate <=> 5,10-Methylenetetrahydrofolate. 5,10-Methylenetetrahydrofolate + Glycine + H2O <=> Tetrahydrofolate + L-Serine (R00945, EC 2.1.2.1). Catalysed by glycine hydroxymethyltransferase: I35_7812, I35_7821, I35_0654, glyA (I35_6217).
2) 5,10-Methylenetetrahydrofolate <=> 5,10-Methenyltetrahydrofolate. 5,10-Methylenetetrahydrofolate + NADP+ <=> 5,10-Methenyltetrahydrofolate + NADPH (R01220, EC 1.5.1.5). Catalysed by methylenetetrahydrofolate dehydrogenase (NADP+) / methenyltetrahydrofolate cyclohydrolase: folD (I35_2141).
3) 5,10-Methenyltetrahydrofolate <=> 10-Formyltetrahydrofolate. 5,10-Methenyltetrahydrofolate + H2O <=> 10-Formyltetrahydrofolate + H+ (R01655, EC 3.5.4.9). Catalysed by methylenetetrahydrofolate dehydrogenase (NADP+) / methenyltetrahydrofolate cyclohydrolase: folD.
4) 10-Formyltetrahydrofolate <=> Tetrahydrofolate. Reaction R00943. No gene is listed for this step.

## Further reactions
  5-Methyltetrahydrofolate <=> Tetrahydrofolate. 5-Methyltetrahydrofolate + L-Homocysteine <=> Tetrahydrofolate + L-Methionine (R00946, EC 2.1.1.13). Catalysed by 5-methyltetrahydrofolate--homocysteine methyltransferase: metH2 (I35_2982), metH1 (I35_2983).
  Tetrahydrofolate <=> 5,10-Methylenetetrahydrofolate. [Protein]-S8-aminomethyldihydrolipoyllysine + Tetrahydrofolate <=> Dihydrolipoylprotein + 5,10-Methylenetetrahydrofolate + Ammonia (R04125, EC 2.1.2.10). Catalysed by glycine cleavage system T protein (aminomethyltransferase): gcvT (I35_0077).
  5,10-Methylenetetrahydrofolate <=> Dihydrofolate. dUMP + 5,10-Methylenetetrahydrofolate <=> Dihydrofolate + dTMP (R02101, EC 2.1.1.45). Catalysed by thymidylate synthase: thyA (I35_0953).
  Dihydrofolate <=> Tetrahydrofolate. Tetrahydrofolate + NAD+ <=> Dihydrofolate + NADH + H+ (R00936, EC 1.5.1.3). Catalysed by dihydrofolate reductase: dfrA (I35_0948).
  Dihydrofolate <=> Tetrahydrofolate. Tetrahydrofolate + NADP+ <=> Dihydrofolate + NADPH + H+ (R00939, EC 1.5.1.3). Catalysed by dihydrofolate reductase: dfrA.
  5,10-Methylenetetrahydrofolate => 5-Methyltetrahydrofolate. 5-Methyltetrahydrofolate + NAD+ <=> 5,10-Methylenetetrahydrofolate + NADH + H+ (R07168, EC 1.5.1.54). Catalysed by methylenetetrahydrofolate reductase (NADH): metF (I35_0154).
  5,10-Methenyltetrahydrofolate => Folinic acid. Folinic acid <=> 5,10-Methenyltetrahydrofolate + H2O (R02300, EC 2.1.2.10). Catalysed by glycine cleavage system T protein (aminomethyltransferase): gcvT.
  Folinic acid => 5,10-Methenyltetrahydrofolate. ATP + Folinic acid + H+ <=> ADP + Orthophosphate + 5,10-Methenyltetrahydrofolate (R02301, EC 6.3.3.2). Catalysed by 5-formyltetrahydrofolate cyclo-ligase: I35_3110.
  5,10-Methenyltetrahydrofolate => Tetrahydrofolate. 5'-Phosphoribosylglycinamide + 5,10-Methenyltetrahydrofolate + H2O <=> 5'-Phosphoribosyl-N-formylglycinamide + Tetrahydrofolate (R04326, EC 2.1.2.2). Catalysed by phosphoribosylglycinamide formyltransferase 1: purN (I35_2581).
  10-Formyltetrahydrofolate => Tetrahydrofolate. 10-Formyltetrahydrofolate + H2O <=> Formate + Tetrahydrofolate (R00944, EC 3.5.1.10). Catalysed by formyltetrahydrofolate deformylase: purU (I35_2848), purU (I35_6206).
  10-Formyltetrahydrofolate => Tetrahydrofolate. L-Methionyl-tRNA + 10-Formyltetrahydrofolate <=> Tetrahydrofolate + N-Formylmethionyl-tRNA (R03940, EC 2.1.2.9). Catalysed by methionyl-tRNA formyltransferase: fmt (I35_3199), arnA_FT (I35_1853).
  10-Formyltetrahydrofolate <=> Tetrahydrofolate. 10-Formyltetrahydrofolate + 5'-Phosphoribosylglycinamide <=> Tetrahydrofolate + 5'-Phosphoribosyl-N-formylglycinamide (R04325, EC 2.1.2.2). Catalysed by phosphoribosylglycinamide formyltransferase 1: purN.
  10-Formyltetrahydrofolate <=> Tetrahydrofolate. 10-Formyltetrahydrofolate + 1-(5'-Phosphoribosyl)-5-amino-4-imidazolecarboxamide <=> Tetrahydrofolate + 1-(5'-Phosphoribosyl)-5-formamido-4-imidazolecarboxamide (R04560, EC 2.1.2.3). Catalysed by phosphoribosylaminoimidazolecarboxamide formyltransferase / IMP cyclohydrolase: purH (I35_0539).
  Folate => Tetrahydrofolate. Tetrahydrofolate + 2 NAD+ <=> Folate + 2 NADH + 2 H+ (R00937, EC 1.5.1.3). Catalysed by dihydrofolate reductase: dfrA.
  Folate => Tetrahydrofolate. Tetrahydrofolate + 2 NADP+ <=> Folate + 2 NADPH + 2 H+ (R00940, EC 1.5.1.3). Catalysed by dihydrofolate reductase: dfrA.
  Folate <=> Dihydrofolate. Dihydrofolate + NAD+ <=> Folate + NADH + H+ (R02235, EC 1.5.1.3). Catalysed by dihydrofolate reductase: dfrA.
  Folate <=> Dihydrofolate. Dihydrofolate + NADP+ <=> Folate + NADPH + H+ (R02236, EC 1.5.1.3). Catalysed by dihydrofolate reductase: dfrA.

## Modules complete in this genome
  Tetrahydrofolate biosynthesis, GTP => THF (M00126)
  Betaine biosynthesis, choline => betaine (M00555)
  Glycine cleavage system (M00621)
